# Protein homeostasis > protein quality control > ER Quality Control (ERQC) machinery > calnexin/calreticulin chaperone system > alpha-1,2 exomannosidase (MNL)

Organism: Oryza sativa Kitaake
Source: MapMan bin assignment (PLAZA 5.0)

Genes assigned to this bin (2):
- OsKitaake01g343200
- OsKitaake02g328800

Identifier: 19.1.1.1.4
Parent bin: Protein homeostasis > protein quality control > ER Quality Control (ERQC) machinery > calnexin/calreticulin chaperone system
